EMBL GEMs Sanguibacteroides justesenii OUH 308042: Glycine, serine, alanine, and threonine metabolism
Organism: Sanguibacteroides justesenii OUH 308042
4 reactions and 3 genes.
The model file names no subsystems; reactions are grouped by the subsystem or pathway that their identifiers have in BiGG, VMH, KEGG or MetaCyc, so a group may be only a fragment of its pathway.

1. Glycine C acetyltransferase  irreversible (GLYATi), EC 2.3.1.37
   L-2-Amino-3-oxobutanoate + CoA → Acetyl-CoA + Glycine  (cytosol)
   Genes: WP_041502673.1

2. HSDx, EC 1.1.1.3
   L-Homoserine + NAD+ ⇌ L-Aspartate 4-semialdehyde + H+ + NADH  (cytosol)

3. L-allo-Threonine Aldolase (THRA2i), EC 4.1.2.5
   L-Allo-threonine → Acetaldehyde + Glycine  (cytosol)
   Genes: WP_041502081.1 or WP_041505387.1

4. Threonine aldolase (THRAi), EC 4.1.2.5
   L-Threonine → Acetaldehyde + Glycine  (cytosol)
   Genes: WP_041502081.1 or WP_041505387.1

Genes: WP_041502673.1, WP_041502081.1, WP_041505387.1